Protein biosynthesis > cytosolic ribosome > small subunit (SSU) > SSU proteome > RPS12 component
Ostreococcus lucimarinus, MapMan bin assignment (Mercator4 X4, Ensembl Plants 39)

Identifier: 17.1.2.1.13
Parent bin: Protein biosynthesis > cytosolic ribosome > small subunit (SSU) > SSU proteome

Genes assigned to this bin (1):
- RPS12 (Ribosomal protein S12, component of cytosolic 80S ribosome and 40S small subunit)
